Nucleotide Metabolism in Jeotgalicoccus halophilus CGMCC 1 8911
Subsystem of EMBL GEMs Jeotgalicoccus halophilus CGMCC 1 8911, a genome-scale metabolic model of Jeotgalicoccus halophilus CGMCC 1 8911. It holds 3 reactions and 3 genes.
The model file names no subsystems; reactions are grouped by the subsystem or pathway that their identifiers have in BiGG, VMH, KEGG or MetaCyc, so a group may be only a fragment of its pathway.

reaction | equation | compartment | EC | gene rule | PMID
CMP deaminase | CMP + H+ + H2O => Ammonium + UMP | cytosol | 3.5.4.12 | WP_092594455.1 | -
CTP synthase  NH3 | ATP + Ammonium + UTP => ADP + CTP + 2 H+ + Phosphate | cytosol | 6.3.4.2 | WP_092599646.1 | -
5-Methylcytosine aminohydrolase | H+ + H2O + 5-Methylcytosine <=> Ammonium + Thymine | cytosol | 3.5.4.1 | WP_092597951.1 | -

Genes: WP_092594455.1, WP_092599646.1, WP_092597951.1